Organism: Ananas comosus
Source: MapMan bin assignment (PLAZA 5.0)

Genes assigned to this bin (1):
- Aco000485

MapMan bin: Cell wall organisation > sporopollenin > exine wall formation > exine patterning factor (DEX1)
Identifier: 21.8.3.1
Parent bin: Cell wall organisation > sporopollenin > exine wall formation
